Tyrosine, Tryptophan, and Phenylalanine Metabolism in Shewanella sediminis HAW EB3
Subsystem of EMBL GEMs Shewanella sediminis HAW EB3, a genome-scale metabolic model of Shewanella sediminis HAW EB3. It holds 22 reactions and 21 genes.
The model file names no subsystems; reactions are grouped by the subsystem or pathway that their identifiers have in BiGG, VMH, KEGG or MetaCyc, so a group may be only a fragment of its pathway.

1. 3-deoxy-D-arabino-heptulosonate 7-phosphate synthetase (DDPA), EC 2.5.1.54
   D-Erythrose 4-phosphate + H2O + Phosphoenolpyruvate → 2-Dehydro-3-deoxy-D-arabino-heptonate 7-phosphate + Phosphate  (cytosol)
   Genes: WP_012141284.1 or WP_012141510.1 or WP_012142216.1

2. 3-dehydroquinate synthase (DHQS), EC 4.2.3.4
   2-Dehydro-3-deoxy-D-arabino-heptonate 7-phosphate → 3-Dehydroquinate + Phosphate  (cytosol)
   Genes: WP_012144597.1

3. 3-dehydroquinate dehydratase, irreversible (DHQTi), EC 4.2.1.10
   3-Dehydroquinate → 3-Dehydroshikimate + H2O  (cytosol)
   Genes: WP_012144422.1

4. Shikimate dehydrogenase (SHK3Dr), EC 1.1.1.282
   3-Dehydroshikimate + H+ + NADPH ⇌ NADP+ + Shikimate  (cytosol)
   Genes: WP_012004182.1

5. Shikimate kinase (SHKK), EC 2.7.1.71
   ATP + Shikimate → ADP + H+ + Shikimate 5-phosphate  (cytosol)
   Genes: WP_012144598.1

6. 3-phosphoshikimate 1-carboxyvinyltransferase (PSCVT), EC 2.5.1.19
   Phosphoenolpyruvate + Shikimate 5-phosphate ⇌ 5-O-(1-Carboxyvinyl)-3-phosphoshikimate + Phosphate  (cytosol)
   Genes: WP_012142644.1

7. Chorismate synthase (CHORS), EC 4.2.3.5
   5-O-(1-Carboxyvinyl)-3-phosphoshikimate → Chorismate + Phosphate  (cytosol)
   Genes: WP_012141985.1

8. Anthranilate synthase (ANS), EC 4.1.3.27
   Chorismate + L-Glutamine → Anthranilate + L-Glutamate + H+ + Pyruvate  (cytosol)
   Genes: WP_012142031.1 and WP_012142033.1

9. Anthranilate phosphoribosyltransferase (ANPRT), EC 2.4.2.18
   Anthranilate + 5-Phospho-alpha-D-ribose 1-diphosphate → Diphosphate + N-(5-Phospho-D-ribosyl)anthranilate  (cytosol)
   Genes: WP_012142031.1

10. Phosphoribosylanthranilate isomerase (irreversible) (PRAIi), EC 5.3.1.24
   N-(5-Phospho-D-ribosyl)anthranilate → 1-(2-Carboxyphenylamino)-1-deoxy-D-ribulose 5-phosphate  (cytosol)
   Genes: WP_012142030.1

11. Indole-3-glycerol-phosphate synthase (IGPS), EC 4.1.1.48
   1-(2-Carboxyphenylamino)-1-deoxy-D-ribulose 5-phosphate + H+ → C'-(3-Indolyl)-glycerol 3-phosphate + CO2 + H2O  (cytosol)
   Genes: WP_012142030.1

12. Tryptophan synthase (indoleglycerol phosphate) (TRPS1), EC 4.2.1.20
   C'-(3-Indolyl)-glycerol 3-phosphate + L-Serine → Glyceraldehyde 3-phosphate + H2O + L-Tryptophan  (cytosol)
   Genes: WP_012142028.1 and WP_012142029.1

13. Tryptophanase (L-tryptophan) (TRPAS2), EC 4.1.99.1
   H2O + L-Tryptophan ⇌ Indole + Ammonium + Pyruvate  (cytosol)
   Genes: WP_012144250.1

14. Tryptophan synthase (indole) (TRPS2), EC 4.2.1.20
   Indole + L-Serine → H2O + L-Tryptophan  (cytosol)
   Genes: WP_012143550.1 or (WP_012142028.1 and WP_012142029.1)

15. Tryptophan synthase (indoleglycerol phosphate) (TRPS3), EC 4.2.1.20
   C'-(3-Indolyl)-glycerol 3-phosphate → Glyceraldehyde 3-phosphate + Indole  (cytosol)
   Genes: WP_012142028.1 and WP_012142029.1

16. Phenylalanine transaminase (PHETA1), EC 2.6.1.9
   2-Oxoglutarate + L-Phenylalanine ⇌ L-Glutamate + Phenylpyruvate  (cytosol)
   Genes: WP_012142569.1 or WP_012144496.1

17. Tyrosine transaminase (TYRTA), EC 2.6.1.1, 2.6.1.5, 2.6.1.57
   2-Oxoglutarate + L-Tyrosine ⇌ 3-(4-Hydroxyphenyl)pyruvate + L-Glutamate  (cytosol)
   Genes: WP_012142569.1

18. Indolepyruvate ferredoxin oxidoreductase (hydroxyphenylpyvurate) (IOR3b)
   3-(4-Hydroxyphenyl)pyruvate + CoA + Ferredoxin (oxidized form 4:2) ⇌ CO2 + H+ + 4 Hydroxyphenylacetyl CoA C29H42N7O18P3S + Ferredoxin (reduced form 4:2)  (cytosol)

19. Chorismate mutase (CHORM), EC 5.4.99.5
   Chorismate → Prephenate  (cytosol)
   Genes: WP_012141511.1 or WP_012141515.1

20. Prephenate dehydrogenase (PPND), EC 1.3.1.12
   NAD+ + Prephenate → 3-(4-Hydroxyphenyl)pyruvate + CO2 + NADH  (cytosol)
   Genes: WP_012141511.1

21. Prephenate dehydratase (PPNDH), EC 4.2.1.91
   H+ + Prephenate → CO2 + H2O + Phenylpyruvate  (cytosol)
   Genes: WP_012141515.1

22. Indole 3 pyruvate decarboxylase (INDPYRD), EC 4.1.1.74
   H+ + Indolepyruvate ⇌ CO2 + Indole 3 acetaldehyde  (cytosol)
   Genes: WP_012004310.1

Genes: WP_012142031.1, WP_012142033.1, WP_012141511.1, WP_012141515.1, WP_012141985.1, WP_012141284.1, WP_012141510.1, WP_012142216.1, WP_012144597.1, WP_012144422.1, WP_012142030.1, WP_012004310.1, WP_012142569.1, WP_012144496.1, WP_012142644.1, WP_012004182.1, WP_012144598.1, WP_012144250.1, WP_012142028.1, WP_012142029.1, WP_012143550.1